One subsystem of AGORA2 Aeromonas hydrophila RB AH, a genome-scale metabolic model of Aeromonas hydrophila RB AH, version 2.01: 9 reactions and 19 genes.

reaction | equation | compartment | EC | gene rule | PMID
Acetoacetyl Coenzyme A:Acetate Coa-Transferase | Acetoacetate + ATP + CoA => Acetoacetyl-CoA + AMP + Diphosphate | cytosol | 6.2.1.16 | Aeromonas_hydrophila_RB_AH__.RAST.CDS.4142 or ((Aeromonas_hydrophila_RB_AH__.RAST.CDS.331 or Aeromonas_hydrophila_RB_AH__.RAST.CDS.3346 or Aeromonas_hydrophila_RB_AH__.RAST.CDS.1694 or Aeromonas_hydrophila_RB_AH__.RAST.CDS.1243 or Aeromonas_hydrophila_RB_AH__.RAST.CDS.3126) and unknown gene) | -
2-Oxobutanoate formate lyase | 2-Oxobutanoate + CoA => Formate + Propanoyl-CoA | cytosol | 2.3.1.54 | Aeromonas_hydrophila_RB_AH__.RAST.CDS.705 or Aeromonas_hydrophila_RB_AH__.RAST.CDS.706 or Aeromonas_hydrophila_RB_AH__.RAST.CDS.402 or Aeromonas_hydrophila_RB_AH__.RAST.CDS.1316 or Aeromonas_hydrophila_RB_AH__.RAST.CDS.2676 | -
2-Methylcitrate Synthase | H2O + Oxaloacetate + Propanoyl-CoA => 2-methylcitrate(3-) + CoA + H+ | cytosol | 2.3.3.5 | Aeromonas_hydrophila_RB_AH__.RAST.CDS.1627 | -
2-methylcitrate dehydratase | 2-methylcitrate(3-) => (Z)-but-2-ene-1,2,3-tricarboxylate + H2O | cytosol | 4.2.1.79 | Aeromonas_hydrophila_RB_AH__.RAST.CDS.1626 | -
2-Methylisocitrate Dehydratase | (Z)-but-2-ene-1,2,3-tricarboxylate + H2O <=> (2S,3R)-3-hydroxybutane-1,2,3-tricarboxylate | cytosol | 4.2.1.99 | Aeromonas_hydrophila_RB_AH__.RAST.CDS.4555 | -
methylisocitrate lyase | (2S,3R)-3-hydroxybutane-1,2,3-tricarboxylate <=> Pyruvate + Succinate | cytosol | 4.1.3.30 | Aeromonas_hydrophila_RB_AH__.RAST.CDS.1628 | -
Phosphate acetyltransferase | phosphate + Propanoyl-CoA => CoA + Propanoyl phosphate | cytosol | 2.3.1.8 | Aeromonas_hydrophila_RB_AH__.RAST.CDS.3170 | -
Propionate kinase | ADP + Propanoyl phosphate <=> ATP + Propionate | cytosol | 2.7.2.1 | Aeromonas_hydrophila_RB_AH__.RAST.CDS.4809 or Aeromonas_hydrophila_RB_AH__.RAST.CDS.3169 | -
Acetate Coenzyme A Ligase (ADP-Forming) | ATP + CoA + Propionate => ADP + phosphate + Propanoyl-CoA | cytosol | 6.2.1.13 | unknown gene and Aeromonas_hydrophila_RB_AH__.RAST.CDS.197 | -

Genes: Aeromonas_hydrophila_RB_AH__.RAST.CDS.4142, Aeromonas_hydrophila_RB_AH__.RAST.CDS.331, Aeromonas_hydrophila_RB_AH__.RAST.CDS.3346, Aeromonas_hydrophila_RB_AH__.RAST.CDS.1694, Aeromonas_hydrophila_RB_AH__.RAST.CDS.1243, Aeromonas_hydrophila_RB_AH__.RAST.CDS.3126, Aeromonas_hydrophila_RB_AH__.RAST.CDS.197, Aeromonas_hydrophila_RB_AH__.RAST.CDS.1626, Aeromonas_hydrophila_RB_AH__.RAST.CDS.1628, Aeromonas_hydrophila_RB_AH__.RAST.CDS.1627, Aeromonas_hydrophila_RB_AH__.RAST.CDS.4555, Aeromonas_hydrophila_RB_AH__.RAST.CDS.705, Aeromonas_hydrophila_RB_AH__.RAST.CDS.706, Aeromonas_hydrophila_RB_AH__.RAST.CDS.402, Aeromonas_hydrophila_RB_AH__.RAST.CDS.1316, Aeromonas_hydrophila_RB_AH__.RAST.CDS.2676, Aeromonas_hydrophila_RB_AH__.RAST.CDS.4809, Aeromonas_hydrophila_RB_AH__.RAST.CDS.3169, Aeromonas_hydrophila_RB_AH__.RAST.CDS.3170

Subsystem: Propanoate metabolism